Glycolysis in Methylobacterium tarhaniae

Class: Carbohydrate degradation. Proteins placed by automatic annotation (unreviewed entries).

Sub-pathway: D-glyceraldehyde 3-phosphate and glycerone phosphate from D-glucose
Step 2 of 4: glucose-6-phosphate isomerase (EC 5.3.1.9). Genes: tal (VQ03_15000, A0A0J6SXF2)
  alpha-D-glucose 6-phosphate = beta-D-fructose 6-phosphate [RHEA:11816]
Step 3 of 4: diphosphate--fructose-6-phosphate 1-phosphotransferase (EC 2.7.1.90). Genes: pfp (VQ03_17260, A0A0J6SYX0)
  beta-D-fructose 6-phosphate + diphosphate = beta-D-fructose 1,6-bisphosphate + phosphate + H(+) [RHEA:13613]
Step 4 of 4: fructose-bisphosphate aldolase (EC 4.1.2.13). Genes: VQ03_05770 (A0A0J6VXA6)
  beta-D-fructose 1,6-bisphosphate = D-glyceraldehyde 3-phosphate + dihydroxyacetone phosphate [RHEA:14729]

Sub-pathway: D-glyceraldehyde 3-phosphate from glycerone phosphate
Step 1 of 1: triose-phosphate isomerase (EC 5.3.1.1). Genes: tpiA (VQ03_22265, A0A0J6SP99)
  D-glyceraldehyde 3-phosphate = dihydroxyacetone phosphate [RHEA:18585]

Sub-pathway: pyruvate from D-glyceraldehyde 3-phosphate
Step 2 of 5: phosphoglycerate kinase (EC 2.7.2.3). Genes: pgk (VQ03_05775, A0A0J6TDL8)
  (2R)-3-phosphoglycerate + ATP = (2R)-3-phospho-glyceroyl phosphate + ADP [RHEA:14801]
Step 3 of 5: phosphoglycerate mutase (2,3-diphosphoglycerate-dependent) (EC 5.4.2.11); phosphoglycerate mutase (2,3-diphosphoglycerate-independent) (EC 5.4.2.12). Genes: gpmA (VQ03_02550, A0A0J6VYZ3)
  (2R)-2-phosphoglycerate = (2R)-3-phosphoglycerate [RHEA:15901]
Step 4 of 5: phosphopyruvate hydratase (EC 4.2.1.11). Genes: eno (VQ03_11805, A0A0J6T3E2)
  (2R)-2-phosphoglycerate = phosphoenolpyruvate + H2O [RHEA:10164]
Step 5 of 5: pyruvate kinase (EC 2.7.1.40). Genes: VQ03_22335 (A0A0J6SNZ4), VQ03_03815 (A0A0J6TEQ5)
  pyruvate + ATP = phosphoenolpyruvate + ADP + H(+) [RHEA:18157]
